Pyrimidine synthesis in Klebsiella variicola KV321 ZB100000
Subsystem of AGORA2 Klebsiella variicola KV321 ZB100000, a genome-scale metabolic model of Klebsiella variicola KV321 ZB100000, version 2.01. It holds 23 reactions and 21 genes.
Reactions are grouped by the subsystem they have in other AGORA2 strains.

1. Carbamoyl-Phosphate Synthase (Glutamine-Hydrolysing), EC 6.3.5.5
   2 ATP + L-glutamine + H2O + Bicarbonate => 2 ADP + Carbamoyl phosphate + L-glutamate + 2 H+ + phosphate  (cytoplasm)
   Genes: A4A81_RS24050 and A4A81_RS24045
   Rhea 18636; KEGG R00575; MetaNetX MNXR96485

2. aspartate carbamoyltransferase, EC 2.1.3.2
   L-aspartate + Carbamoyl phosphate => N-Carbamoyl-L-aspartate + H+ + phosphate  (cytoplasm)
   Genes: A4A81_RS11000 or A4A81_RS11005
   Rhea 20016; KEGG R01397; MetaNetX MNXR96080

3. Dihydroorotase, EC 3.5.2.3
   (S)-dihydroorotate + H2O <=> N-Carbamoyl-L-aspartate + H+  (cytoplasm)
   Genes: A4A81_RS25915
   Rhea 24299; KEGG R01993; MetaNetX MNXR97428

4. CTP Synthase (Glutamine), EC 6.3.4.2
   ATP + L-glutamine + H2O + UTP => ADP + CTP + L-glutamate + 2 H+ + phosphate  (cytoplasm)
   Genes: A4A81_RS16180 or A4A81_RS04830 or A4A81_RS16115
   Rhea 26429; KEGG R00573; MetaNetX MNXR96945

5. dihydoorotic acid dehydrogenase (quinone8), EC 1.3.5.2
   (S)-dihydroorotate + Ubiquinone-8 => Orotate + Ubiquinol-8  (cytoplasm)
   Genes: A4A81_RS21475
   MetaNetX MNXR68704

6. Orotidine-5-phosphate pyrophosphate phosphoribosyltransferase, EC 2.4.2.10
   Orotate + 5-Phospho-alpha-D-ribose 1-diphosphate => Orotidine 5-phosphate + Diphosphate  (cytoplasm)
   Genes: A4A81_RS12675
   MetaNetX MNXR69599

7. Orotidine-5-Phosphate Decarboxylase, EC 4.1.1.23
   H+ + Orotidine 5-phosphate => CO2 + UMP  (cytoplasm)
   Genes: A4A81_RS16820
   Rhea 11599; KEGG R00965; MetaNetX MNXR102190

8. dihydroorotic acid (menaquinone-8), EC 1.3.5.2
   (S)-dihydroorotate + Menaquinone 8 => Menaquinol 8 + Orotate  (cytoplasm)
   Genes: A4A81_RS21475
   MetaNetX MNXR26702

9. Uridine Kinase (ATP:Uridine), EC 2.7.1.213, 2.7.1.48
   ATP + Uridine => ADP + H+ + UMP  (cytoplasm)
   Genes: A4A81_RS07935
   KEGG R00964; MetaNetX MNXR105162

10. cytidine kinase (dCTP:Cytidine), EC 2.7.1.48
   Cytidine + dCTP => CMP + dCDP + H+  (cytoplasm)
   Genes: A4A81_RS07935
   MetaNetX MNXR73903

11. cytidine kinase (dUTP:Cytidine), EC 2.7.1.48
   Cytidine + dUTP => CMP + dUDP + H+  (cytoplasm)
   Genes: A4A81_RS07935
   MetaNetX MNXR73904

12. cytidine kinase (dATP:Cytidine), EC 2.7.1.48
   Cytidine + dATP => CMP + dADP + H+  (cytoplasm)
   Genes: A4A81_RS07935
   MetaNetX MNXR59265

13. cytidine kinase (dGTP:Cytidine), EC 2.7.1.48
   Cytidine + dGTP => CMP + dGDP + H+  (cytoplasm)
   Genes: A4A81_RS07935
   MetaNetX MNXR73843

14. cytidine kinase (dTTP:Cytidine), EC 2.7.1.48
   Cytidine + dTTP => CMP + dTDP + H+  (cytoplasm)
   Genes: A4A81_RS07935
   MetaNetX MNXR73844

15. uridine kinase (GTP:Uridine), EC 2.7.1.48
   GTP + Uridine => GDP + H+ + UMP  (cytoplasm)
   Genes: A4A81_RS07935
   KEGG R00968; MetaNetX MNXR105163

16. uridine kinase (ITP:Uridine), EC 2.7.1.48
   ITP(3-) + Uridine => H+ + IDP(3-) + UMP  (cytoplasm)
   Genes: A4A81_RS07935
   KEGG R00970; MetaNetX MNXR105164

17. uridine kinase (UTP:Uridine), EC 2.7.1.48
   Uridine + UTP => H+ + UDP + UMP  (cytoplasm)
   Genes: A4A81_RS07935
   MetaNetX MNXR73712

18. uridine kinase (dCTP:Uridine), EC 2.7.1.48
   dCTP + Uridine => dCDP + H+ + UMP  (cytoplasm)
   Genes: A4A81_RS07935
   MetaNetX MNXR73895

19. uridine kinase (dUTP:Uridine), EC 2.7.1.48
   dUTP + Uridine => dUDP + H+ + UMP  (cytoplasm)
   Genes: A4A81_RS07935
   MetaNetX MNXR73896

20. uridine kinase (dATP:Uridine), EC 2.7.1.48
   dATP + Uridine => dADP + H+ + UMP  (cytoplasm)
   Genes: A4A81_RS07935
   MetaNetX MNXR59266

21. uridine kinase (dGTP:Uridine), EC 2.7.1.48
   dGTP + Uridine => dGDP + H+ + UMP  (cytoplasm)
   Genes: A4A81_RS07935
   MetaNetX MNXR73814

22. uridine kinase (dTTP:Uridine), EC 2.7.1.48
   dTTP + Uridine => dTDP + H+ + UMP  (cytoplasm)
   Genes: A4A81_RS07935
   MetaNetX MNXR73845

23. yUMP synthetase, EC 4.2.1.70
   alpha-D-Ribose 5-phosphate + uracil <=> H2O + Pseudouridine 5-phosphate  (cytoplasm)
   Genes: (A4A81_RS06920 and A4A81_RS14700) or (A4A81_RS25865 and A4A81_RS14205 and A4A81_RS07455 and A4A81_RS16755 and A4A81_RS03730 and (A4A81_RS09380 or A4A81_RS23935))
   MetaNetX MNXR70083